Tetrahydrofolate biosynthesis in Nocardioides exalbidus

Class: Cofactor biosynthesis. Proteins placed by automatic annotation (unreviewed entries).

Sub-pathway: 2-amino-4-hydroxy-6-hydroxymethyl-7,8-dihydropteridine diphosphate from 7,8-dihydroneopterin triphosphate
Step 3 of 4: dihydroneopterin aldolase (EC 4.1.2.25). Genes: SAMN04489844_2011 (A0A1H4R953)
  7,8-dihydroneopterin = 6-hydroxymethyl-7,8-dihydropterin + glycolaldehyde [RHEA:10540]
Step 4 of 4: 2-amino-4-hydroxy-6-hydroxymethyldihydropteridine diphosphokinase (EC 2.7.6.3). Genes: SAMN04489844_2012 (A0A1H4R9K3)
  6-hydroxymethyl-7,8-dihydropterin + ATP = (7,8-dihydropterin-6-yl)methyl diphosphate + AMP + H(+) [RHEA:11412]

Sub-pathway: 7,8-dihydrofolate from 2-amino-4-hydroxy-6-hydroxymethyl-7,8-dihydropteridine diphosphate and 4-aminobenzoate
Step 1 of 2: dihydropteroate synthase (EC 2.5.1.15). Genes: SAMN04489844_2010 (A0A1H4R969)
  (7,8-dihydropterin-6-yl)methyl diphosphate + 4-aminobenzoate = 7,8-dihydropteroate + diphosphate [RHEA:19949]

Sub-pathway: 5,6,7,8-tetrahydrofolate from 7,8-dihydrofolate
Step 1 of 1: dihydrofolate reductase (EC 1.5.1.3). Genes: SAMN04489844_3364 (A0A1H4WU29)
  (6S)-5,6,7,8-tetrahydrofolate + NADP(+) = 7,8-dihydrofolate + NADPH + H(+) [RHEA:15009]
